A KEGG organism pathway
Organism: Clostridium kluyveri DSM 555 (Prokaryotes > Bacteria > Clostridia > Clostridium)
Derived from the reference map by orthology, which does not show that the pathway is active here.

[Reactions]
L-Tyrosine <=> 3-(4-Hydroxyphenyl)pyruvate. L-Tyrosine + 2-Oxoglutarate <=> 3-(4-Hydroxyphenyl)pyruvate + L-Glutamate (R00734, EC 2.6.1.1, 2.6.1.9). Catalysed by aspartate aminotransferase: aspC2 (CKL_1451), aspC3 (CKL_1570); histidinol-phosphate aminotransferase: hisC (CKL_1296); aspartate aminotransferase: aspC1 (CKL_0889).
Prephenate => 3-(4-Hydroxyphenyl)pyruvate. Prephenate + NAD+ <=> 3-(4-Hydroxyphenyl)pyruvate + CO2 + NADH + H+ (R01728, EC 1.3.1.12). Catalysed by prephenate dehydrogenase: tyrA (CKL_0785).

Name of this pathway: Novobiocin biosynthesis - Clostridium kluyveri DSM 555
KEGG pathway ckl00401
Class: Metabolism > Biosynthesis of other secondary metabolites
